13-LOX and 13-HPL pathway

Organism: Arachis ipaensis
Source: Plant Reactome R-AIP-1119618; GO: lipoxygenase pathway (GO:0019372)

Inferred computationally, by protein orthology, from the curated rice pathway; names of forms and residue numbers follow that pathway's proteins.

Part of: Secondary metabolism

Steps (the source gives no order):

(1) Lipoxygenase
Equation: LINA + O2 => 13-HPOD
Takes place in: cytosol
Where:
  LINA = linoleic acid
  13-HPOD = 13(S)-HPODE

(2) O2+linolenate->13-HPOT
Equation: ALA + O2 => 13-HPOT
Takes place in: cytosol
Catalysed by: Linoleate 13S-lipoxygenase., linoleate 13S-lipoxygenase activity (EC 1.13.11.12)
Where:
  ALA = alpha-linolenic acid
  13-HPOT = (9Z,11E,13S,15Z)-13-hydroperoxyoctadeca-9,11,15-trienoic acid
  Linoleate 13S-lipoxygenase. = any of Homologues of lipoxygenase protein (LOC_OS03G08220.1), Araip.J97JQ, Homologues of lipoxygenase (LOC_OS02G10120.1)
  Homologues of lipoxygenase protein (LOC_OS03G08220.1) = any of Araip.VN0A4, Araip.849ER, Araip.2KP3T, Araip.Q7EYZ
  Homologues of lipoxygenase (LOC_OS02G10120.1) = any of Araip.MN7KE, Araip.HGI2J
Follows, from another pathway: a phosphatidylcholine+H2O->a 1-acyl-2-lyso-glycerophosphocholine+linolenate (in Jasmonic acid biosynthesis)

Participating genes (7): Araip.2KP3T, Araip.849ER, Araip.HGI2J, Araip.J97JQ, Araip.MN7KE, Araip.Q7EYZ, Araip.VN0A4